A KEGG organism pathway
Organism: Spiroplasma melliferum (Prokaryotes > Bacteria > Mycoplasmatota > Spiroplasma)
Projected from a reference pathway through KEGG orthologs, so not all of it need apply to this organism.
Only part of this genome's gene assignments is listed here.

Genes
SRED_001982: preprotein translocase subunit SecY [K03076]

The pathway described above: Quorum sensing - Spiroplasma melliferum
KEGG pathway smei02024
Class: Cellular Processes > Cellular community - prokaryotes

Quorum sensing (QS) is a regulatory system that allows bacteria to share information about cell density and adjust gene expression accordingly. All QS bacteria produce and release chemical signal molecules called autoinducers (AIs) that increase in concentration as a function of cell density. The most commonly studied AIs belong to one of the following three categories: acylated homoserine lactones, also referred to as AI-1, used by Gram-negative bacteria; peptide signals, used by Gram-positive bacteria; and AI-2, used by both Gram-negative and Gram-positive bacteria. QS can be divided into at least 4 steps: production of AIs by the bacterial cell; release of AIs, either actively or passively, into the surrounding environment; recognition of AIs by specific receptors; and leading to changes in gene regulation once they exceed a threshold concentration. The processes controlled by QS include virulence, competence, conjugation, antibiotic production, motility, sporulation, and biofilm formation.
